# beta-Alanine metabolism - Sinorhizobium medicae
KEGG pathway smd00410
Organism: Sinorhizobium medicae (Prokaryotes > Bacteria > Alphaproteobacteria > Sinorhizobium)
Genes are placed on KEGG's reference pathway by orthology. The organism may not use every step.
Class: Metabolism > Metabolism of other amino acids

[Pyrimidine degradation, uracil => beta-alanine, thymine => 3-aminoisobutanoate (module M00046, complete in this genome)]
(1) Uracil <=> 5,6-Dihydrouracil. 5,6-Dihydrouracil + NAD+ <=> Uracil + NADH + H+ (R00977, EC 1.3.1.1). Catalysed by dihydropyrimidine dehydrogenase (NAD+) subunit PreT: Smed_2360; dihydropyrimidine dehydrogenase (NAD+) subunit PreA: Smed_2361.
(2) 5,6-Dihydrouracil <=> 3-Ureidopropionate. 5,6-Dihydrouracil + H2O <=> 3-Ureidopropionate (R02269, EC 3.5.2.2). Catalysed by dihydropyrimidinase: Smed_2983, Smed_2367.
(3) 3-Ureidopropionate <=> beta-Alanine. 3-Ureidopropionate + H2O <=> beta-Alanine + CO2 + Ammonia (R00905, EC 3.5.1.6). Catalysed by beta-ureidopropionase / N-carbamoyl-L-amino-acid hydrolase: Smed_2366.
(4) New starting compound: Thymine => (R)-5,6-Dihydrothymine. (R)-5,6-Dihydrothymine + NAD+ <=> Thymine + NADH + H+ (R11026, EC 1.3.1.1). Catalysed by dihydropyrimidine dehydrogenase (NAD+) subunit PreT: Smed_2360; dihydropyrimidine dehydrogenase (NAD+) subunit PreA: Smed_2361.
(5) (R)-5,6-Dihydrothymine => (R)-3-Ureidoisobutyrate. (R)-5,6-Dihydrothymine + H2O <=> (R)-3-Ureidoisobutyrate (R03055, EC 3.5.2.2). Catalysed by dihydropyrimidinase: Smed_2983, Smed_2367.
(6) (R)-3-Ureidoisobutyrate => (R)-3-Amino-2-methylpropanoate. (R)-3-Ureidoisobutyrate + H2O <=> (R)-3-Amino-2-methylpropanoate + CO2 + Ammonia (R04666, EC 3.5.1.6). Catalysed by beta-ureidopropionase / N-carbamoyl-L-amino-acid hydrolase: Smed_2366.

[Further reactions]
Propenoyl-CoA <=> 3-Hydroxypropionyl-CoA. 3-Hydroxypropionyl-CoA <=> Propenoyl-CoA + H2O (R03045, EC 4.2.1.17). Catalysed by enoyl-CoA hydratase: Smed_3574; 3-hydroxyacyl-CoA dehydrogenase / enoyl-CoA hydratase / 3-hydroxybutyryl-CoA epimerase: Smed_0144.
3-Oxopropanoate => Acetyl-CoA. 3-Oxopropanoate + CoA + NAD+ <=> Acetyl-CoA + CO2 + NADH + H+ (R00705, EC 1.2.1.18, 1.2.1.27). Catalysed by malonate-semialdehyde dehydrogenase (acetylating) / methylmalonate-semialdehyde dehydrogenase: Smed_0324.
3-Oxopropanoate => Acetyl-CoA. 3-Oxopropanoate + CoA + NADP+ <=> Acetyl-CoA + CO2 + NADPH + H+ (R00706, EC 1.2.1.18). Catalysed by malonate-semialdehyde dehydrogenase (acetylating) / methylmalonate-semialdehyde dehydrogenase: Smed_0324.
3-Oxopropanoate <=> beta-Alanine. L-Alanine + 3-Oxopropanoate <=> Pyruvate + beta-Alanine (R00907, EC 2.6.1.18). Catalysed by beta-alanine--pyruvate transaminase: Smed_2317, Smed_3162.
beta-Alanine <=> 3-Oxopropanoate. beta-Alanine + 2-Oxoglutarate <=> 3-Oxopropanoate + L-Glutamate (R00908, EC 2.6.1.19). Catalysed by 4-aminobutyrate aminotransferase: Smed_4677, Smed_5339.
beta-Alanine => Pantothenate. ATP + (R)-Pantoate + beta-Alanine <=> AMP + Diphosphate + Pantothenate (R02473, EC 6.3.2.1). Catalysed by pantoate--beta-alanine ligase: Smed_2060.
Malonyl-CoA => Acetyl-CoA. Malonyl-CoA <=> Acetyl-CoA + CO2 (R00233, EC 4.1.1.9). Catalysed by malonyl-CoA decarboxylase: Smed_5137.
3-Aminopropanal => beta-Alanine. 3-Aminopropanal + NAD+ + H2O <=> beta-Alanine + NADH + H+ (R00904, EC 1.2.1.3). Catalysed by aldehyde dehydrogenase (NAD+): Smed_4632, Smed_5602, Smed_5721, Smed_2414.
4-Aminobutyraldehyde => 4-Aminobutanoate. 4-Aminobutyraldehyde + NAD+ + H2O <=> 4-Aminobutanoate + NADH + H+ (R02549, EC 1.2.1.19, 1.2.1.3). Catalysed by aldehyde dehydrogenase (NAD+): Smed_4632, Smed_5602, Smed_5721, Smed_2414; aminobutyraldehyde dehydrogenase: Smed_2191.

[Modules complete in this genome]
Pyrimidine degradation, uracil => beta-alanine, thymine => 3-aminoisobutanoate (M00046)
